Organism: Digitaria exilis
Source: MapMan bin assignment (PLAZA 5.0)

Subunit alpha (5):
Dexi1B01G0015980, Dexi9A01G0007610, Dexi9A01G0043180, Dexi9B01G0007270, Dexi9B01G0042420

Subunit beta (6):
Dexi3B01G0000170, Dexi5A01G0010820, Dexi5B01G0011110, Dexi8A01G0000160, Dexi8B01G0000020, Dexi8B01G0000170

Subunit gamma (3):
Dexi4A01G0019460, Dexi1B01G0006030, Dexi1A01G0006310

MapMan bin: Protein translocation > endoplasmic reticulum > co-translational insertion system > Sec61 subcomplex
Identifier: 23.3.1.3
Parent bin: Protein translocation > endoplasmic reticulum > co-translational insertion system
Child terms with annotated genes: Protein translocation > endoplasmic reticulum > co-translational insertion system > Sec61 subcomplex > subunit alpha (5); Protein translocation > endoplasmic reticulum > co-translational insertion system > Sec61 subcomplex > subunit beta (6); Protein translocation > endoplasmic reticulum > co-translational insertion system > Sec61 subcomplex > subunit gamma (3)
